Organism: Streptosporangium album. Proteins placed by automatic annotation (unreviewed entries).

Member: D-alanine--D-alanine ligase (EC 6.3.2.4). Genes: ddl (FHR32_001302, A0A7W7RSA9), ddl (FHR32_002820, A0A7W7RUM6)
  2 D-alanine + ATP = D-alanyl-D-alanine + ADP + phosphate + H(+) [RHEA:11224]
Member: UDP-N-acetylmuramate dehydrogenase (EC 1.3.1.98). Genes: murB (FHR32_003495, A0A7W7RVZ8), murB (FHR32_005152, A0A7W7RZ31)
  UDP-N-acetyl-alpha-D-muramate + NADP(+) = UDP-N-acetyl-3-O-(1-carboxyvinyl)-alpha-D-glucosamine + NADPH + H(+) [RHEA:12248]
Member: glutamate racemase (EC 5.1.1.3). Genes: murI (FHR32_004565, A0A7W7WBG6)
  L-glutamate = D-glutamate [RHEA:12813]
Member: UDP-N-acetylmuramoyl-L-alanine--D-glutamate ligase (EC 6.3.2.9). Genes: murD (FHR32_005828, A0A7W7S046)
  UDP-N-acetyl-alpha-D-muramoyl-L-alanine + D-glutamate + ATP = UDP-N-acetyl-alpha-D-muramoyl-L-alanyl-D-glutamate + ADP + phosphate + H(+) [RHEA:16429]
Member: UDP-N-acetylglucosamine 1-carboxyvinyltransferase (EC 2.5.1.7). Genes: murA (FHR32_003088, A0A7W7RWC5), murA (FHR32_005857, A0A7W7S0F2)
  phosphoenolpyruvate + UDP-N-acetyl-alpha-D-glucosamine = UDP-N-acetyl-3-O-(1-carboxyvinyl)-alpha-D-glucosamine + phosphate [RHEA:18681]
Member: UDP-N-acetylmuramate--L-alanine ligase (EC 6.3.2.8). Genes: murC (FHR32_005831, A0A7W7S044)
  UDP-N-acetyl-alpha-D-muramate + L-alanine + ATP = UDP-N-acetyl-alpha-D-muramoyl-L-alanine + ADP + phosphate + H(+) [RHEA:23372]
Member: UDP-N-acetylmuramoyl-L-alanyl-D-glutamate--2,6-diaminopimelate ligase (EC 6.3.2.13). Genes: murE (FHR32_005825, A0A7W7S057)
  UDP-N-acetyl-alpha-D-muramoyl-L-alanyl-D-glutamate + meso-2,6-diaminopimelate + ATP = UDP-N-acetyl-alpha-D-muramoyl-L-alanyl-gamma-D-glutamyl-meso-2,6-diaminopimelate + ADP + phosphate + H(+) [RHEA:23676]
Member: peptidoglycan glycosyltransferase (EC 2.4.99.28). Genes: rodA (FHR32_000695, A0A7W7W7Y0)
  [GlcNAc-(1->4)-Mur2Ac(oyl-L-Ala-gamma-D-Glu-L-Lys-D-Ala-D-Ala)](n)-di-trans,octa-cis-undecaprenyl diphosphate + beta-D-GlcNAc-(1->4)-Mur2Ac(oyl-L-Ala-gamma-D-Glu-L-Lys-D-Ala-D-Ala)-di-trans,octa-cis-undecaprenyl diphosphate = [GlcNAc-(1->4)-Mur2Ac(oyl-L-Ala-gamma-D-Glu-L-Lys-D-Ala-D-Ala)](n+1)-di-trans,octa-cis-undecaprenyl diphosphate + di-trans,octa-cis-undecaprenyl diphosphate + H(+) [RHEA:23708]
Member: UDP-N-acetylmuramoyl-tripeptide--D-alanyl-D-alanine ligase (EC 6.3.2.10). Genes: murF (FHR32_005826, A0A7W7S051)
  D-alanyl-D-alanine + UDP-N-acetyl-alpha-D-muramoyl-L-alanyl-gamma-D-glutamyl-meso-2,6-diaminopimelate + ATP = UDP-N-acetyl-alpha-D-muramoyl-L-alanyl-gamma-D-glutamyl-meso-2,6-diaminopimeloyl-D-alanyl-D-alanine + ADP + phosphate + H(+) [RHEA:28374]
Member: phospho-N-acetylmuramoyl-pentapeptide-transferase (EC 2.7.8.13). Genes: mraY (FHR32_005827, A0A7W7S0C7)
  UDP-N-acetyl-alpha-D-muramoyl-L-alanyl-gamma-D-glutamyl-meso-2,6-diaminopimeloyl-D-alanyl-D-alanine + di-trans,octa-cis-undecaprenyl phosphate = di-trans,octa-cis-undecaprenyl diphospho-N-acetyl-alpha-D-muramoyl-L-alanyl-D-glutamyl-meso-2,6-diaminopimeloyl-D-alanyl-D-alanine + UMP [RHEA:28386]
Member: undecaprenyldiphospho-muramoylpentapeptide beta-N-acetylglucosaminyltransferase (EC 2.4.1.227). Genes: murG (FHR32_005830, A0A7W7S1I0), murG (FHR32_006653, A0A7W7WC56)
  di-trans,octa-cis-undecaprenyl diphospho-N-acetyl-alpha-D-muramoyl-L-alanyl-D-glutamyl-meso-2,6-diaminopimeloyl-D-alanyl-D-alanine + UDP-N-acetyl-alpha-D-glucosamine = di-trans,octa-cis-undecaprenyl diphospho-[N-acetyl-alpha-D-glucosaminyl-(1->4)]-N-acetyl-alpha-D-muramoyl-L-alanyl-D-glutamyl-meso-2,6-diaminopimeloyl-D-alanyl-D-alanine + UDP + H(+) [RHEA:31227]
Member: lipid II isoglutaminyl synthase (glutamine-hydrolyzing) (EC 6.3.5.13); glutaminase (EC 3.5.1.2). Genes: gatD (FHR32_003618, A0A7W7W9V9)
  beta-D-GlcNAc-(1->4)-Mur2Ac(oyl-L-Ala-gamma-D-Glu-L-Lys-D-Ala-D-Ala)-di-trans,octa-cis-undecaprenyl diphosphate + L-glutamine + ATP + H2O = beta-D-GlcNAc-(1->4)-Mur2Ac(oyl-L-Ala-D-isoglutaminyl-L-Lys-D-Ala-D-Ala)-di-trans,octa-cis-undecaprenyl diphosphate + L-glutamate + ADP + phosphate + H(+) [RHEA:57928]
  L-glutamine + H2O = L-glutamate + NH4(+) [RHEA:15889]
Member: lipid II isoglutaminyl synthase (glutamine-hydrolyzing) (EC 6.3.5.13). Genes: murT (FHR32_003617, A0A7W7W9E7)
  beta-D-GlcNAc-(1->4)-Mur2Ac(oyl-L-Ala-gamma-D-Glu-L-Lys-D-Ala-D-Ala)-di-trans,octa-cis-undecaprenyl diphosphate + L-glutamine + ATP + H2O = beta-D-GlcNAc-(1->4)-Mur2Ac(oyl-L-Ala-D-isoglutaminyl-L-Lys-D-Ala-D-Ala)-di-trans,octa-cis-undecaprenyl diphosphate + L-glutamate + ADP + phosphate + H(+) [RHEA:57928]
  beta-D-GlcNAc-(1->4)-Mur2Ac(oyl-L-Ala-gamma-D-O-P-Glu-L-Lys-D-Ala-D-Ala)-di-trans,octa-cis-undecaprenyl diphosphate + NH4(+) = beta-D-GlcNAc-(1->4)-Mur2Ac(oyl-L-Ala-D-isoglutaminyl-L-Lys-D-Ala-D-Ala)-di-trans,octa-cis-undecaprenyl diphosphate + phosphate + H(+) [RHEA:57932]
  beta-D-GlcNAc-(1->4)-Mur2Ac(oyl-L-Ala-gamma-D-Glu-L-Lys-D-Ala-D-Ala)-di-trans,octa-cis-undecaprenyl diphosphate + ATP = beta-D-GlcNAc-(1->4)-Mur2Ac(oyl-L-Ala-gamma-D-O-P-Glu-L-Lys-D-Ala-D-Ala)-di-trans,octa-cis-undecaprenyl diphosphate + ADP [RHEA:59488]
Other members. Genes: murJ (FHR32_002828, A0A7W7RUN3), FHR32_002236 (A0A7W7RV27), FHR32_002251 (A0A7W7RV41), FHR32_005659 (A0A7W7S059), FHR32_005755 (A0A7W7S1C6), FHR32_007947 (A0A7W7S4J1), FHR32_002944 (A0A7W7WA08)

Pathway: peptidoglycan biosynthesis (cell wall biogenesis) in Streptosporangium album.
